Pathway: Carbapenem biosynthesis - Agrobacterium arsenijevicii
KEGG pathway aars00332
Organism: Agrobacterium arsenijevicii (Prokaryotes > Bacteria > Alphaproteobacteria > Agrobacterium)
The steps and any description are KEGG's general ones. This genome's genes are matched to them by orthology.
Only part of this genome's gene assignments is listed here.
Class: Metabolism > Biosynthesis of other secondary metabolites

Carbapenems are broad-spectrum beta-lactam antibiotics, which are often considered as the antibiotics of last resort. A naturally occurring carbapenem, thienamycin, was first discovered in Streptomyces cattleya. This diagram shows how a simple carbapenem, carbapenem-3-carboxylate, is synthesized from malonyl-CoA and pyrroline-5-carboxylate. For structurally complex carbapenems, such as thienamycin, olivanic acid, epi-thienamycin and carbapenems of the OA-6129 group, uncertainty remains about the mechanism and timing for the inversion of the C-5 carbapenam bridgehead, the desaturation of the C-2/C-3 bond and the attachment of the C-2 and C-6 side chains.

Reactions:
  L-Glutamate => L-Glutamyl 5-phosphate. ATP + L-Glutamate <=> ADP + L-Glutamyl 5-phosphate (R00239, EC 2.7.2.11). Catalysed by glutamate 5-kinase: proB (AB1J11_012310).
